Pathway: Pentose phosphate pathway - Metabacillus sediminis
KEGG pathway msee00030
Organism: Metabacillus sediminis (Prokaryotes > Bacteria > Bacilli > Metabacillus)
Derived from the reference map by orthology, which does not show that the pathway is active here.
Only part of this genome's gene assignments is listed here.
Class: Metabolism > Carbohydrate metabolism

[Pentose phosphate pathway, non-oxidative phase, fructose-6P => ribose-5P (module M00007, complete in this genome)]
(1) D-Fructose 6-phosphate + D-Glyceraldehyde 3-phosphate <=> D-Erythrose 4-phosphate + D-Xylulose 5-phosphate (R01067, EC 2.2.1.1). Catalysed by transketolase: tkt (WCV65_10480).
(2) D-Erythrose 4-phosphate + D-Fructose 6-phosphate <=> Sedoheptulose 7-phosphate + D-Glyceraldehyde 3-phosphate. Sedoheptulose 7-phosphate + D-Glyceraldehyde 3-phosphate <=> D-Erythrose 4-phosphate + D-Fructose 6-phosphate (R08575, EC 2.2.1.2). Catalysed by transaldolase: fsa (WCV65_19980).
(3) Sedoheptulose 7-phosphate + D-Glyceraldehyde 3-phosphate <=> D-Ribose 5-phosphate + D-Xylulose 5-phosphate (R01641, EC 2.2.1.1). Catalysed by transketolase: tkt.
(4) D-Xylulose 5-phosphate <=> D-Ribulose 5-phosphate. D-Ribulose 5-phosphate <=> D-Xylulose 5-phosphate (R01529, EC 5.1.3.1). Catalysed by ribulose-phosphate 3-epimerase: rpe (WCV65_09675).
(5) D-Ribulose 5-phosphate <=> D-Ribose 5-phosphate. D-Ribose 5-phosphate <=> D-Ribulose 5-phosphate (R01056, EC 5.3.1.6). Catalysed by ribose 5-phosphate isomerase A: rpiA (WCV65_11100); ribose 5-phosphate isomerase B: rpiB (WCV65_19890).

[Formaldehyde assimilation, ribulose monophosphate pathway (module M00345, complete in this genome)]
(1) D-Ribulose 5-phosphate + Formaldehyde <=> D-arabino-Hex-3-ulose 6-phosphate (R05338, EC 4.1.2.43). Catalysed by 3-hexulose-6-phosphate synthase: hxlA (WCV65_04760), hxlA (WCV65_17925).
(2) D-arabino-Hex-3-ulose 6-phosphate <=> D-Fructose 6-phosphate (R05339, EC 5.3.1.27). Catalysed by 6-phospho-3-hexuloisomerase: hxlB (WCV65_04765), hxlB (WCV65_17930).
(3) D-Fructose 6-phosphate => D-Fructose 1,6-bisphosphate. ATP + D-Fructose 6-phosphate <=> ADP + D-Fructose 1,6-bisphosphate (R00756, EC 2.7.1.11). Catalysed by 6-phosphofructokinase 1: pfkA (WCV65_07950), pfkA (WCV65_15035).
(4) D-Fructose 1,6-bisphosphate <=> D-Glyceraldehyde 3-phosphate. D-Fructose 1,6-bisphosphate <=> Glycerone phosphate + D-Glyceraldehyde 3-phosphate (R01068, EC 4.1.2.13). Catalysed by fructose-bisphosphate aldolase, class II: WCV65_19985.

[Pentose phosphate pathway (Pentose phosphate cycle) (module M00004, partly present)]
(1) beta-D-Glucose 6-phosphate => D-Glucono-1,5-lactone 6-phosphate. beta-D-Glucose 6-phosphate + NADP+ <=> D-Glucono-1,5-lactone 6-phosphate + NADPH + H+ (R02736, EC 1.1.1.363, 1.1.1.49). Catalysed by glucose-6-phosphate 1-dehydrogenase: zwf (WCV65_12875). Alternatively: beta-D-Glucose 6-phosphate + NAD+ <=> D-Glucono-1,5-lactone 6-phosphate + NADH + H+ (R10907, EC 1.1.1.363). Catalysed by glucose-6-phosphate 1-dehydrogenase: zwf.
(2) D-Glucono-1,5-lactone 6-phosphate => 6-Phospho-D-gluconate. Reaction R02035.
(3) 6-Phospho-D-gluconate => D-Ribulose 5-phosphate. 6-Phospho-D-gluconate + NADP+ <=> D-Ribulose 5-phosphate + CO2 + NADPH + H+ (R01528, EC 1.1.1.44). Catalysed by 6-phosphogluconate dehydrogenase: gndA (WCV65_12895), gnd (WCV65_16770). Alternatively: 6-Phospho-D-gluconate + NAD+ <=> D-Ribulose 5-phosphate + CO2 + NADH + H+ (R10221, EC 1.1.1.343). Catalysed by 6-phosphogluconate dehydrogenase: gndA, gnd.
(4) D-Ribulose 5-phosphate <=> D-Xylulose 5-phosphate. Reaction R01529 (rpe), as in step 4 of module M00007.
(5) From the product of step 3: D-Ribulose 5-phosphate <=> D-Ribose 5-phosphate. Reaction R01056 (rpiA, rpiB), as in step 5 of module M00007.
(6) D-Ribose 5-phosphate + D-Xylulose 5-phosphate <=> Sedoheptulose 7-phosphate + D-Glyceraldehyde 3-phosphate. Reaction R01641 (tkt), as in step 3 of module M00007.
(7) Sedoheptulose 7-phosphate + D-Glyceraldehyde 3-phosphate <=> D-Erythrose 4-phosphate + D-Fructose 6-phosphate. Reaction R08575 (fsa), as in step 2 of module M00007.
(8) D-Erythrose 4-phosphate + D-Xylulose 5-phosphate <=> D-Fructose 6-phosphate + D-Glyceraldehyde 3-phosphate. Reaction R01067 (tkt), as in step 1 of module M00007.
(9) D-Fructose 6-phosphate <=> alpha-D-Glucose 6-phosphate. Reaction R13199.
(10) alpha-D-Glucose 6-phosphate <=> beta-D-Glucose 6-phosphate. Reaction R02739.

[Further reactions]
- D-Fructose 1,6-bisphosphate => D-Fructose 6-phosphate. D-Fructose 1,6-bisphosphate + H2O <=> D-Fructose 6-phosphate + Orthophosphate (R00762, EC 3.1.3.11). Catalysed by fructose-1,6-bisphosphatase II: glpX (WCV65_19970).
- D-Gluconic acid => 6-Phospho-D-gluconate. ATP + D-Gluconic acid <=> ADP + 6-Phospho-D-gluconate (R01737, EC 2.7.1.12). Catalysed by gluconokinase: gntK (WCV65_08400).
- D-Ribose <=> D-Ribose 5-phosphate. ATP + D-Ribose <=> ADP + D-Ribose 5-phosphate (R01051, EC 2.7.1.15). Catalysed by ribokinase: rbsK (WCV65_04060).
- alpha-D-Ribose 1-phosphate <=> D-Ribose 5-phosphate (R01057, EC 5.4.2.7). Catalysed by phosphopentomutase: deoB (WCV65_12605).
- 2-Deoxy-D-ribose 1-phosphate <=> 2-Deoxy-D-ribose 5-phosphate (R02749, EC 5.4.2.7). Catalysed by phosphopentomutase: deoB.
- 2-Deoxy-D-ribose 5-phosphate <=> D-Glyceraldehyde 3-phosphate. 2-Deoxy-D-ribose 5-phosphate <=> D-Glyceraldehyde 3-phosphate + Acetaldehyde (R01066, EC 4.1.2.4). Catalysed by deoxyribose-phosphate aldolase: deoC (WCV65_13800).
- Deoxyribose <=> 2-Deoxy-D-ribose 5-phosphate. 2-Deoxy-D-ribose 5-phosphate + ADP <=> Deoxyribose + ATP (R02750, EC 2.7.1.15). Catalysed by ribokinase: rbsK.

[Modules complete in this genome]
- Formaldehyde assimilation, ribulose monophosphate pathway (M00345)
- Pentose phosphate pathway, non-oxidative phase, fructose-6P => ribose-5P (M00007)
- Pentose phosphate pathway, archaea, fructose-6P => ribose-5P (M00580)
